Acarbose and validamycin biosynthesis - Bacteroides zoogleoformans
KEGG pathway bzg00525
Organism: Bacteroides zoogleoformans (Prokaryotes > Bacteria > Bacteroidota > Bacteroides)
Genes are placed on KEGG's reference pathway by orthology. The organism may not use every step.
Class: Metabolism > Biosynthesis of other secondary metabolites

Reactions
* D-Glucose 1-phosphate => dTDP-glucose. dTTP + D-Glucose 1-phosphate <=> Diphosphate + dTDP-glucose (R02328, EC 2.7.7.24). Catalysed by glucose-1-phosphate thymidylyltransferase: rfbA (C4H11_01305).
* dTDP-glucose => dTDP-4-oxo-6-deoxy-D-glucose. dTDP-glucose <=> dTDP-4-oxo-6-deoxy-D-glucose + H2O (R06513, EC 4.2.1.46). Catalysed by dTDP-glucose 4,6-dehydratase: rfbB (C4H11_01310).
